Organism: Cucumis sativus. PlantSEED functional roles with their genes and reactions; genes were assigned by protein similarity to curated Arabidopsis enzymes.

Histidinol-phosphate aminotransferase (EC 2.6.1.9)
  genes: Cucsa.240870.1
  2-Oxoglutarate + L-histidinol-phosphate <=> L-Glutamate + imidazole acetol-phosphate
  2-Oxoglutarate + L-Tyrosine <=> L-Glutamate + p-hydroxyphenylpyruvate
ATP phosphoribosyltransferase (EC 2.4.2.17)
  genes: Cucsa.076080.1
  ATP + H+ + PRPP => PPi + Phosphoribosyl-ATP
Phosphoribosyl-ATP pyrophosphatase (EC 3.6.1.31)
  genes: Cucsa.033670.1
  H2O + Phosphoribosyl-ATP => PPi + 2 H+ + Phosphoribosyl-AMP
Phosphoribosyl-AMP cyclohydrolase (EC 3.5.4.19)
  genes: Cucsa.033670.1
  H2O + Phosphoribosyl-AMP <=> phosphoribosylformiminoaicar-phosphate
Phosphoribosylformimino-5-aminoimidazole carboxamide ribotide isomerase (EC 5.3.1.16)
  genes: Cucsa.237080.1
  phosphoribosylformiminoaicar-phosphate <=> phosphoribulosylformimino-AICAR-phosphate
Imidazole glycerol phosphate synthase amidotransferase subunit (EC 2.4.2.-)
  genes: Cucsa.007340.1
  L-Glutamine + phosphoribulosylformimino-AICAR-phosphate => L-Glutamate + D-erythro-imidazol-glycerol-phosphate + AICAR
Imidazole glycerol phosphate synthase cyclase subunit (EC 4.1.3.-)
  genes: Cucsa.007340.1
  L-Glutamine + phosphoribulosylformimino-AICAR-phosphate => L-Glutamate + D-erythro-imidazol-glycerol-phosphate + AICAR
Imidazoleglycerol-phosphate dehydratase (EC 4.2.1.19)
  genes: Cucsa.239520.1
  D-erythro-imidazol-glycerol-phosphate => H2O + imidazole acetol-phosphate
Adenylosuccinate synthetase (EC 6.3.4.4)
  genes: Cucsa.357280.1
  GTP + L-Aspartate + IMP <=> Phosphate + GDP + 2 H+ + Adenylosuccinate
Histidinol-phosphatase [alternative form] (EC 3.1.3.15)
  genes: Cucsa.109350.1
  H2O + H+ + L-histidinol-phosphate => Phosphate + L-Histidinol
Histidinol dehydrogenase (EC 1.1.1.23)
  genes: Cucsa.166960.1
  H2O + NAD + L-Histidinal => NADH + 3 H+ + L-Histidine
  NAD + L-Histidinol <=> NADH + 3 H+ + L-Histidinal

PlantSEED subsystem: Histidine Biosynthesis.
Class: Amino acids; Energy
MetaCyc pathways covered: L-histidine biosynthesis